Glycerolipid metabolism in Mus musculus

Class: Lipid metabolism. Proteins placed by automatic annotation (unreviewed entries).

Member: diacylglycerol kinase (ATP) (EC 2.7.1.107). Genes: Dgke (F2Z490), Dgkk (F6UUZ3), Dgkd (Q6A0B7), Q8C8R9, Dgki (S4R215), Dgkh (A0A2I3BQ48)
  a 1,2-diacyl-sn-glycerol + ATP = a 1,2-diacyl-sn-glycero-3-phosphate + ADP + H(+) [RHEA:10272]
  1,2-di-(9Z-octadecenoyl)-sn-glycerol + ATP = 1,2-di-(9Z-octadecenoyl)-sn-glycero-3-phosphate + ADP + H(+) [RHEA:40327]
Member: diacylglycerol kinase (ATP) (EC 2.7.1.107). Genes: Dgki (S4R2G0)
  a 1,2-diacyl-sn-glycerol + ATP = a 1,2-diacyl-sn-glycero-3-phosphate + ADP + H(+) [RHEA:10272]
  1,2-di-(9Z-octadecenoyl)-sn-glycerol + ATP = 1,2-di-(9Z-octadecenoyl)-sn-glycero-3-phosphate + ADP + H(+) [RHEA:40327]
  1-octadecanoyl-2-(5Z,8Z,11Z,14Z-eicosatetraenoyl)-sn-glycerol + ATP = 1-octadecanoyl-2-(5Z,8Z,11Z,14Z-eicosatetraenoyl)-sn-glycero-3-phosphate + ADP + H(+) [RHEA:40323]
Member: diacylglycerol kinase (ATP) (EC 2.7.1.107); alkylglycerol kinase (EC 2.7.1.93). Genes: Dgkz (A2AHK0)
  a 1,2-diacyl-sn-glycerol + ATP = a 1,2-diacyl-sn-glycero-3-phosphate + ADP + H(+) [RHEA:10272]
  1,2-di-(9Z-octadecenoyl)-sn-glycerol + ATP = 1,2-di-(9Z-octadecenoyl)-sn-glycero-3-phosphate + ADP + H(+) [RHEA:40327]
  1-octadecanoyl-2-(5Z,8Z,11Z,14Z-eicosatetraenoyl)-sn-glycerol + ATP = 1-octadecanoyl-2-(5Z,8Z,11Z,14Z-eicosatetraenoyl)-sn-glycero-3-phosphate + ADP + H(+) [RHEA:40323]
  1,2-didecanoyl-sn-glycerol + ATP = 1,2-didecanoyl-sn-glycero-3-phosphate + ADP + H(+) [RHEA:43428]
  1-O-hexadecyl-sn-glycerol + ATP = 1-O-hexadecyl-sn-glycero-3-phosphate + ADP + H(+) [RHEA:41672]
  1-O-hexadecyl-2-acetyl-sn-glycerol + ATP = 1-O-hexadecyl-2-acetyl-sn-glycero-3-phosphate + ADP + H(+) [RHEA:41676]
  a 1-O-alkyl-sn-glycerol + ATP = a 1-O-alkyl-sn-glycero-3-phosphate + ADP + H(+) [RHEA:16937]
  1-O-alkyl-2-acyl-sn-glycerol + ATP = 1-O-alkyl-2-acyl-sn-glycero-3-phosphate + ADP + H(+) [RHEA:44072]
  1-O-hexadecyl-2-(9Z-octadecenoyl)-sn-glycerol + ATP = 1-O-hexadecyl-2-(9Z-octadecenoyl)-sn-glycero-3-phosphate + ADP + H(+) [RHEA:40407]
  1-O-hexadecyl-2-(5Z,8Z,11Z,14Z-eicosatetraenoyl)-sn-glycerol + ATP = 1-O-hexadecyl-2-(5Z,8Z,11Z,14Z-eicosatetraenoyl)-sn-glycero-3-phosphate + ADP + H(+) [RHEA:40403]
  1-hexadecanoyl-2-(9Z-octadecenoyl)-sn-glycerol + ATP = 1-hexadecanoyl-2-(9Z-octadecenoyl)-sn-glycero-3-phosphate + ADP + H(+) [RHEA:43416]
  1-eicosanoyl-2-(5Z,8Z,11Z,14Z)-eicosatetraenoyl-sn-glycerol + ATP = 1-eicosanoyl-2-(5Z,8Z,11Z,14Z)-eicosatetraenoyl-sn-glycero-3-phosphate + ADP + H(+) [RHEA:40331]
  1,2-di-(5Z,8Z,11Z,14Z)-eicosatetraenoyl-sn-glycerol + ATP = 1,2-di-(5Z,8Z,11Z,14Z)-eicosatetraenoyl-sn-glycero-3-phosphate + ADP + H(+) [RHEA:40351]
  1-hexadecanoyl-2-(5Z,8Z,11Z,14Z-eicosatetraenoyl)-sn-glycerol + ATP = 1-hexadecanoyl-2-(5Z,8Z,11Z,14Z-eicosatetraenoyl)-sn-glycero-3-phosphate + ADP + H(+) [RHEA:40335]
  1,2-ditetradecanoyl-sn-glycerol + ATP = 1,2-ditetradecanoyl-sn-glycero-3-phosphate + ADP + H(+) [RHEA:43444]
  1-octadecanoyl-2-(9Z-octadecenoyl)-sn-glycerol + ATP = 1-octadecanoyl-2-(9Z-octadecenoyl)-sn-glycero-3-phosphate + ADP + H(+) [RHEA:43424]
  1-octadecanoyl-2-(4Z,7Z,10Z,13Z,16Z,19Z-docosahexaenoyl)-sn-glycerol + ATP = 1-octadecanoyl-2-(4Z,7Z,10Z,13Z,16Z,19Z-docosahexaenoyl)-sn-glycero-3-phosphate + ADP + H(+) [RHEA:40359]
  1-(9Z-octadecenoyl)-2-hexadecanoyl-sn-glycerol + ATP = 1-(9Z)-octadecenoyl-2-hexadecanoyl-sn-glycero-3-phosphate + ADP + H(+) [RHEA:43420]
Member: diacylglycerol kinase (ATP) (EC 2.7.1.107); alkylglycerol kinase (EC 2.7.1.93). Genes: Dgka (R4I4W1)
  a 1,2-diacyl-sn-glycerol + ATP = a 1,2-diacyl-sn-glycero-3-phosphate + ADP + H(+) [RHEA:10272]
  1,2-di-(9Z-octadecenoyl)-sn-glycerol + ATP = 1,2-di-(9Z-octadecenoyl)-sn-glycero-3-phosphate + ADP + H(+) [RHEA:40327]
  1-octadecanoyl-2-(5Z,8Z,11Z,14Z-eicosatetraenoyl)-sn-glycerol + ATP = 1-octadecanoyl-2-(5Z,8Z,11Z,14Z-eicosatetraenoyl)-sn-glycero-3-phosphate + ADP + H(+) [RHEA:40323]
  1,2-didecanoyl-sn-glycerol + ATP = 1,2-didecanoyl-sn-glycero-3-phosphate + ADP + H(+) [RHEA:43428]
  1-O-hexadecyl-sn-glycerol + ATP = 1-O-hexadecyl-sn-glycero-3-phosphate + ADP + H(+) [RHEA:41672]
  1-O-hexadecyl-2-acetyl-sn-glycerol + ATP = 1-O-hexadecyl-2-acetyl-sn-glycero-3-phosphate + ADP + H(+) [RHEA:41676]
  1-O-alkyl-2-acyl-sn-glycerol + ATP = 1-O-alkyl-2-acyl-sn-glycero-3-phosphate + ADP + H(+) [RHEA:44072]
  a 1-O-alkyl-sn-glycerol + ATP = a 1-O-alkyl-sn-glycero-3-phosphate + ADP + H(+) [RHEA:16937]
  1-O-hexadecyl-2-(9Z-octadecenoyl)-sn-glycerol + ATP = 1-O-hexadecyl-2-(9Z-octadecenoyl)-sn-glycero-3-phosphate + ADP + H(+) [RHEA:40407]
  1-O-hexadecyl-2-(5Z,8Z,11Z,14Z-eicosatetraenoyl)-sn-glycerol + ATP = 1-O-hexadecyl-2-(5Z,8Z,11Z,14Z-eicosatetraenoyl)-sn-glycero-3-phosphate + ADP + H(+) [RHEA:40403]
  1-hexadecanoyl-2-(9Z-octadecenoyl)-sn-glycerol + ATP = 1-hexadecanoyl-2-(9Z-octadecenoyl)-sn-glycero-3-phosphate + ADP + H(+) [RHEA:43416]
  1,2-dihexadecanoyl-sn-glycerol + ATP = 1,2-dihexadecanoyl-sn-glycero-3-phosphate + ADP + H(+) [RHEA:63324]
  2-(9Z-octadecenoyl)-glycerol + ATP = 2-(9Z-octadecenoyl)-sn-glycero-3-phosphate + ADP + H(+) [RHEA:63328]
Member: diacylglycerol O-acyltransferase (EC 2.3.1.20); retinol O-fatty-acyltransferase (EC 2.3.1.76). Genes: Dgat1 (Q54AA6)
  2,3-di-(9Z)-octadecenoyl-sn-glycerol + (9Z)-octadecenoyl-CoA = 1,2,3-tri-(9Z-octadecenoyl)-glycerol + CoA [RHEA:38439]
  1,3-di-(9Z-octadecenoyl)-glycerol + (9Z)-octadecenoyl-CoA = 1,2,3-tri-(9Z-octadecenoyl)-glycerol + CoA [RHEA:38435]
  hexadecane-1,2-diol + hexadecanoyl-CoA = 2-hydroxyhexadecyl hexadecanoate + CoA [RHEA:38171]
  all-trans-retinol + hexadecanoyl-CoA = all-trans-retinyl hexadecanoate + CoA [RHEA:38175]
  2-(9Z-octadecenoyl)-glycerol + (9Z)-octadecenoyl-CoA = 1,2-di-(9Z-octadecenoyl)-sn-glycerol + CoA [RHEA:37911]
  1-(9Z-octadecenoyl)-glycerol + (9Z)-octadecenoyl-CoA = 1,2-di-(9Z-octadecenoyl)-glycerol + CoA [RHEA:37915]
  an acyl-CoA + a 1,2-diacyl-sn-glycerol = a triacyl-sn-glycerol + CoA [RHEA:10868]
  1-O-(9Z-octadecyl)-3-(9Z-octadecenoyl)-glycerol + (9Z)-octadecenoyl-CoA = 1-O-(9Z-octadecenyl)-2,3-di-(9Z-octadecenoyl)glycerol + CoA [RHEA:55344]
  1,2-di-(9Z-octadecenoyl)-sn-glycerol + (9Z)-octadecenoyl-CoA = 1,2,3-tri-(9Z-octadecenoyl)-glycerol + CoA [RHEA:38219]
  1,2-di-(9Z-octadecenoyl)-sn-glycerol + hexadecanoyl-CoA = 1,2-di-(9Z)-octadecenoyl-3-hexadecanoyl-sn-glycerol + CoA [RHEA:38163]
  1-O-(9Z-octadecenyl)-glycerol + (9Z)-octadecenoyl-CoA = 1-O-(9Z-octadecyl)-3-(9Z-octadecenoyl)-glycerol + CoA [RHEA:55340]
  hexadecane-1,2-diol + 2 hexadecanoyl-CoA = 1,2-O,O-dihexadecanoyl-1,2-hexadecanediol + 2 CoA [RHEA:38211]
  13-cis-retinol + hexadecanoyl-CoA = 13-cis-retinyl hexadecanoate + CoA [RHEA:55296]
  1-octadecanoyl-2-(5Z,8Z,11Z,14Z-eicosatetraenoyl)-sn-glycerol + (9Z)-octadecenoyl-CoA = 1-octadecanoyl-2-(5Z,8Z,11Z,14Z)-eicosatetraenoyl-3-(9Z)-octadecenoyl-sn-glycerol + CoA [RHEA:38307]
  all-trans-retinol + an acyl-CoA = an all-trans-retinyl ester + CoA [RHEA:11488]
  2-(9Z-octadecenoyl)-glycerol + hexadecanoyl-CoA = 1-hexadecanoyl-2-(9Z-octadecenoyl)-sn-glycerol + CoA [RHEA:38071]
  hexadecan-1-ol + hexadecanoyl-CoA = hexadecyl hexadecanoate + CoA [RHEA:38167]
  1,2-di-(9Z-octadecenoyl)-glycerol + (9Z)-octadecenoate + H(+) = 1,2,3-tri-(9Z-octadecenoyl)-glycerol + H2O [RHEA:38379]
Member: diacylglycerol kinase (ATP) (EC 2.7.1.107). Genes: Dgkh (A0JP53)
  1,2-di-(9Z-octadecenoyl)-sn-glycerol + ATP = 1,2-di-(9Z-octadecenoyl)-sn-glycero-3-phosphate + ADP + H(+) [RHEA:40327]
  a 1,2-diacyl-sn-glycerol + ATP = a 1,2-diacyl-sn-glycero-3-phosphate + ADP + H(+) [RHEA:10272]
Member: diacylglycerol kinase (ATP) (EC 2.7.1.107). Genes: Dgki (D3Z519)
  1,2-di-(9Z-octadecenoyl)-sn-glycerol + ATP = 1,2-di-(9Z-octadecenoyl)-sn-glycero-3-phosphate + ADP + H(+) [RHEA:40327]
  a 1,2-diacyl-sn-glycerol + ATP = a 1,2-diacyl-sn-glycero-3-phosphate + ADP + H(+) [RHEA:10272]
  1-octadecanoyl-2-(5Z,8Z,11Z,14Z-eicosatetraenoyl)-sn-glycerol + ATP = 1-octadecanoyl-2-(5Z,8Z,11Z,14Z-eicosatetraenoyl)-sn-glycero-3-phosphate + ADP + H(+) [RHEA:40323]
  1-octadecanoyl-2-(9Z,12Z)-octadecadienoyl-sn-glycerol + ATP = 1-octadecanoyl-2-(9Z,12Z-octadecadienoyl)-sn-glycero-3-phosphate + ADP + H(+) [RHEA:40339]
Member: diacylglycerol kinase (ATP) (EC 2.7.1.107). Genes: Dgkg (Q8C413)
  1,2-di-(9Z-octadecenoyl)-sn-glycerol + ATP = 1,2-di-(9Z-octadecenoyl)-sn-glycero-3-phosphate + ADP + H(+) [RHEA:40327]
  a 1,2-diacyl-sn-glycerol + ATP = a 1,2-diacyl-sn-glycero-3-phosphate + ADP + H(+) [RHEA:10272]
  1-octadecanoyl-2-(5Z,8Z,11Z,14Z-eicosatetraenoyl)-sn-glycerol + ATP = 1-octadecanoyl-2-(5Z,8Z,11Z,14Z-eicosatetraenoyl)-sn-glycero-3-phosphate + ADP + H(+) [RHEA:40323]
  1,2-didecanoyl-sn-glycerol + ATP = 1,2-didecanoyl-sn-glycero-3-phosphate + ADP + H(+) [RHEA:43428]
Member: diacylglycerol kinase (ATP) (EC 2.7.1.107); alkylglycerol kinase (EC 2.7.1.93). Genes: Dgkz (A0A668KL90)
  1,2-di-(9Z-octadecenoyl)-sn-glycerol + ATP = 1,2-di-(9Z-octadecenoyl)-sn-glycero-3-phosphate + ADP + H(+) [RHEA:40327]
  a 1,2-diacyl-sn-glycerol + ATP = a 1,2-diacyl-sn-glycero-3-phosphate + ADP + H(+) [RHEA:10272]
  1-octadecanoyl-2-(5Z,8Z,11Z,14Z-eicosatetraenoyl)-sn-glycerol + ATP = 1-octadecanoyl-2-(5Z,8Z,11Z,14Z-eicosatetraenoyl)-sn-glycero-3-phosphate + ADP + H(+) [RHEA:40323]
  1,2-didecanoyl-sn-glycerol + ATP = 1,2-didecanoyl-sn-glycero-3-phosphate + ADP + H(+) [RHEA:43428]
  a 1-O-alkyl-sn-glycerol + ATP = a 1-O-alkyl-sn-glycero-3-phosphate + ADP + H(+) [RHEA:16937]
  1-O-hexadecyl-sn-glycerol + ATP = 1-O-hexadecyl-sn-glycero-3-phosphate + ADP + H(+) [RHEA:41672]
  1-O-hexadecyl-2-acetyl-sn-glycerol + ATP = 1-O-hexadecyl-2-acetyl-sn-glycero-3-phosphate + ADP + H(+) [RHEA:41676]
  1-O-alkyl-2-acyl-sn-glycerol + ATP = 1-O-alkyl-2-acyl-sn-glycero-3-phosphate + ADP + H(+) [RHEA:44072]
  1-O-hexadecyl-2-(5Z,8Z,11Z,14Z-eicosatetraenoyl)-sn-glycerol + ATP = 1-O-hexadecyl-2-(5Z,8Z,11Z,14Z-eicosatetraenoyl)-sn-glycero-3-phosphate + ADP + H(+) [RHEA:40403]
  1-hexadecanoyl-2-(9Z-octadecenoyl)-sn-glycerol + ATP = 1-hexadecanoyl-2-(9Z-octadecenoyl)-sn-glycero-3-phosphate + ADP + H(+) [RHEA:43416]
  1-O-hexadecyl-2-(9Z-octadecenoyl)-sn-glycerol + ATP = 1-O-hexadecyl-2-(9Z-octadecenoyl)-sn-glycero-3-phosphate + ADP + H(+) [RHEA:40407]
  1-hexadecanoyl-2-(5Z,8Z,11Z,14Z-eicosatetraenoyl)-sn-glycerol + ATP = 1-hexadecanoyl-2-(5Z,8Z,11Z,14Z-eicosatetraenoyl)-sn-glycero-3-phosphate + ADP + H(+) [RHEA:40335]
  1,2-di-(5Z,8Z,11Z,14Z)-eicosatetraenoyl-sn-glycerol + ATP = 1,2-di-(5Z,8Z,11Z,14Z)-eicosatetraenoyl-sn-glycero-3-phosphate + ADP + H(+) [RHEA:40351]
  1-eicosanoyl-2-(5Z,8Z,11Z,14Z)-eicosatetraenoyl-sn-glycerol + ATP = 1-eicosanoyl-2-(5Z,8Z,11Z,14Z)-eicosatetraenoyl-sn-glycero-3-phosphate + ADP + H(+) [RHEA:40331]
  1-octadecanoyl-2-(9Z-octadecenoyl)-sn-glycerol + ATP = 1-octadecanoyl-2-(9Z-octadecenoyl)-sn-glycero-3-phosphate + ADP + H(+) [RHEA:43424]
  1-octadecanoyl-2-(4Z,7Z,10Z,13Z,16Z,19Z-docosahexaenoyl)-sn-glycerol + ATP = 1-octadecanoyl-2-(4Z,7Z,10Z,13Z,16Z,19Z-docosahexaenoyl)-sn-glycero-3-phosphate + ADP + H(+) [RHEA:40359]
  1,2-ditetradecanoyl-sn-glycerol + ATP = 1,2-ditetradecanoyl-sn-glycero-3-phosphate + ADP + H(+) [RHEA:43444]
  1-(9Z-octadecenoyl)-2-hexadecanoyl-sn-glycerol + ATP = 1-(9Z)-octadecenoyl-2-hexadecanoyl-sn-glycero-3-phosphate + ADP + H(+) [RHEA:43420]
Member: diacylglycerol kinase (ATP) (EC 2.7.1.107). Genes: Dgkg (Q570Z5)
  1,2-di-(9Z-octadecenoyl)-sn-glycerol + ATP = 1,2-di-(9Z-octadecenoyl)-sn-glycero-3-phosphate + ADP + H(+) [RHEA:40327]
  a 1,2-diacyl-sn-glycerol + ATP = a 1,2-diacyl-sn-glycero-3-phosphate + ADP + H(+) [RHEA:10272]
  1-octadecanoyl-2-(5Z,8Z,11Z,14Z-eicosatetraenoyl)-sn-glycerol + ATP = 1-octadecanoyl-2-(5Z,8Z,11Z,14Z-eicosatetraenoyl)-sn-glycero-3-phosphate + ADP + H(+) [RHEA:40323]
  1,2-didecanoyl-sn-glycerol + ATP = 1,2-didecanoyl-sn-glycero-3-phosphate + ADP + H(+) [RHEA:43428]
  1-octadecanoyl-2-(9Z,12Z)-octadecadienoyl-sn-glycerol + ATP = 1-octadecanoyl-2-(9Z,12Z-octadecadienoyl)-sn-glycero-3-phosphate + ADP + H(+) [RHEA:40339]
Member: diacylglycerol kinase (ATP) (EC 2.7.1.107); alkylglycerol kinase (EC 2.7.1.93). Genes: Dgkz (A2AHJ7)
  1,2-di-(9Z-octadecenoyl)-sn-glycerol + ATP = 1,2-di-(9Z-octadecenoyl)-sn-glycero-3-phosphate + ADP + H(+) [RHEA:40327]
  a 1,2-diacyl-sn-glycerol + ATP = a 1,2-diacyl-sn-glycero-3-phosphate + ADP + H(+) [RHEA:10272]
  1-octadecanoyl-2-(5Z,8Z,11Z,14Z-eicosatetraenoyl)-sn-glycerol + ATP = 1-octadecanoyl-2-(5Z,8Z,11Z,14Z-eicosatetraenoyl)-sn-glycero-3-phosphate + ADP + H(+) [RHEA:40323]
  1,2-didecanoyl-sn-glycerol + ATP = 1,2-didecanoyl-sn-glycero-3-phosphate + ADP + H(+) [RHEA:43428]
  1-O-hexadecyl-sn-glycerol + ATP = 1-O-hexadecyl-sn-glycero-3-phosphate + ADP + H(+) [RHEA:41672]
  1-O-hexadecyl-2-acetyl-sn-glycerol + ATP = 1-O-hexadecyl-2-acetyl-sn-glycero-3-phosphate + ADP + H(+) [RHEA:41676]
  a 1-O-alkyl-sn-glycerol + ATP = a 1-O-alkyl-sn-glycero-3-phosphate + ADP + H(+) [RHEA:16937]
  1-O-alkyl-2-acyl-sn-glycerol + ATP = 1-O-alkyl-2-acyl-sn-glycero-3-phosphate + ADP + H(+) [RHEA:44072]
  1-O-hexadecyl-2-(9Z-octadecenoyl)-sn-glycerol + ATP = 1-O-hexadecyl-2-(9Z-octadecenoyl)-sn-glycero-3-phosphate + ADP + H(+) [RHEA:40407]
  1-O-hexadecyl-2-(5Z,8Z,11Z,14Z-eicosatetraenoyl)-sn-glycerol + ATP = 1-O-hexadecyl-2-(5Z,8Z,11Z,14Z-eicosatetraenoyl)-sn-glycero-3-phosphate + ADP + H(+) [RHEA:40403]
  1-hexadecanoyl-2-(9Z-octadecenoyl)-sn-glycerol + ATP = 1-hexadecanoyl-2-(9Z-octadecenoyl)-sn-glycero-3-phosphate + ADP + H(+) [RHEA:43416]
  1,2-di-(5Z,8Z,11Z,14Z)-eicosatetraenoyl-sn-glycerol + ATP = 1,2-di-(5Z,8Z,11Z,14Z)-eicosatetraenoyl-sn-glycero-3-phosphate + ADP + H(+) [RHEA:40351]
  1-eicosanoyl-2-(5Z,8Z,11Z,14Z)-eicosatetraenoyl-sn-glycerol + ATP = 1-eicosanoyl-2-(5Z,8Z,11Z,14Z)-eicosatetraenoyl-sn-glycero-3-phosphate + ADP + H(+) [RHEA:40331]
  1-hexadecanoyl-2-(5Z,8Z,11Z,14Z-eicosatetraenoyl)-sn-glycerol + ATP = 1-hexadecanoyl-2-(5Z,8Z,11Z,14Z-eicosatetraenoyl)-sn-glycero-3-phosphate + ADP + H(+) [RHEA:40335]
  1-(9Z-octadecenoyl)-2-hexadecanoyl-sn-glycerol + ATP = 1-(9Z)-octadecenoyl-2-hexadecanoyl-sn-glycero-3-phosphate + ADP + H(+) [RHEA:43420]
  1,2-ditetradecanoyl-sn-glycerol + ATP = 1,2-ditetradecanoyl-sn-glycero-3-phosphate + ADP + H(+) [RHEA:43444]
  1-octadecanoyl-2-(9Z-octadecenoyl)-sn-glycerol + ATP = 1-octadecanoyl-2-(9Z-octadecenoyl)-sn-glycero-3-phosphate + ADP + H(+) [RHEA:43424]
  1-octadecanoyl-2-(4Z,7Z,10Z,13Z,16Z,19Z-docosahexaenoyl)-sn-glycerol + ATP = 1-octadecanoyl-2-(4Z,7Z,10Z,13Z,16Z,19Z-docosahexaenoyl)-sn-glycero-3-phosphate + ADP + H(+) [RHEA:40359]
Other members. Genes: Dgkg (F6ZND5), Dgkh (A0A2I3BRD7)
